Organism: Solanum tuberosum
Source: MapMan bin assignment (PLAZA 5.0)

Genes assigned to this bin (1):
- LOC102592656 (pentatricopeptide repeat-containing protein At5g67570, chloroplastic)

MapMan bin: RNA processing > organelle machinery > post-transcriptional gene expression regulation > plastidial mRNA processing factor (DG1)
Identifier: 16.11.5.11
Parent bin: RNA processing > organelle machinery > post-transcriptional gene expression regulation
